Organism: Aegilops tauschii
Source: MapMan bin assignment (PLAZA 5.0)

Genes assigned to this bin (1):
- AET6Gv20487600

MapMan bin: RNA biosynthesis > transcriptional regulation > AP2/ERF  transcription factor superfamily > transcription factor (APD1)
Identifier: 15.5.7.4
Parent bin: RNA biosynthesis > transcriptional regulation > AP2/ERF  transcription factor superfamily
